L-valine degradation in Aeromonas simiae

Class: Amino-acid degradation. Proteins placed by automatic annotation (unreviewed entries).

Member: 3-hydroxyisobutyrate dehydrogenase (EC 1.1.1.31). Genes: mmsB (FE240_06870, A0A5J6WW33)
  3-hydroxy-2-methylpropanoate + NAD(+) = 2-methyl-3-oxopropanoate + NADH + H(+) [RHEA:17681]
